EMBL GEMs Tardiphaga robiniae Vaf 07: Purine and Pyrimidine Biosynthesis
Organism: Tardiphaga robiniae Vaf 07
22 reactions and 26 genes.
The model file names no subsystems; reactions are grouped by the subsystem or pathway that their identifiers have in BiGG, VMH, KEGG or MetaCyc, so a group may be only a fragment of its pathway.

1. Adenylosuccinate synthase, EC 6.3.4.4
   L-Aspartate + GTP + IMP → N6-(1,2-Dicarboxyethyl)-AMP + GDP + 2 H+ + Phosphate  (cytosol)
   Genes: WP_068731276.1

2. Adenylsuccinate lyase, EC 4.3.2.2
   N6-(1,2-Dicarboxyethyl)-AMP ⇌ AMP + Fumarate  (cytosol)
   Genes: WP_068735989.1

3. Adenylosuccinate lyase, EC 4.3.2.2
   (S)-2-[5-Amino-1-(5-phospho-D-ribosyl)imidazole-4-carboxamido]succinate ⇌ 5-Amino-1-(5-Phospho-D-ribosyl)imidazole-4-carboxamide + Fumarate  (cytosol)
   Genes: WP_068735989.1

4. Phosphoribosylaminoimidazolecarboxamide formyltransferase, EC 2.1.2.3
   10-Formyltetrahydrofolate + 5-Amino-1-(5-Phospho-D-ribosyl)imidazole-4-carboxamide ⇌ 5-Formamido-1-(5-phospho-D-ribosyl)imidazole-4-carboxamide + 5,6,7,8-Tetrahydrofolate  (cytosol)
   Genes: WP_068729829.1 or WP_068730194.1

5. IMP cyclohydrolase, EC 3.5.4.10
   H2O + IMP ⇌ 5-Formamido-1-(5-phospho-D-ribosyl)imidazole-4-carboxamide  (cytosol)
   Genes: WP_068729829.1 or WP_068730194.1

6. Phosphoribosylglycinamide formyltransferase, EC 2.1.2.2
   10-Formyltetrahydrofolate + N1-(5-Phospho-D-ribosyl)glycinamide ⇌ N2-Formyl-N1-(5-phospho-D-ribosyl)glycinamide + H+ + 5,6,7,8-Tetrahydrofolate  (cytosol)
   Genes: WP_068731088.1

7. Phosphoribosylformylglycinamidine synthase, EC 6.3.5.3
   ATP + N2-Formyl-N1-(5-phospho-D-ribosyl)glycinamide + L-Glutamine + H2O → ADP + 2-(Formamido)-N1-(5-phospho-D-ribosyl)acetamidine + L-Glutamate + H+ + Phosphate  (cytosol)
   Genes: WP_068735944.1 or WP_068736307.1

8. Phosphoribosylaminoimidazole synthase, EC 6.3.3.1
   ATP + 2-(Formamido)-N1-(5-phospho-D-ribosyl)acetamidine → ADP + 5-amino-1-(5-phospho-D-ribosyl)imidazole + 2 H+ + Phosphate  (cytosol)
   Genes: WP_068731089.1

9. Phosphoribosylaminoimidazole carboxylase, EC 6.3.4.18
   5-amino-1-(5-phospho-D-ribosyl)imidazole + ATP + Bicarbonate → 5-phosphoribosyl-5-carboxyaminoimidazole + ADP + H+ + Phosphate  (cytosol)

10. Phosphoribosylaminoimidazole carboxylase (mutase rxn), EC 5.4.99.18
   5-amino-1-(5-phospho-D-ribosyl)imidazole-4-carboxylate ⇌ 5-phosphoribosyl-5-carboxyaminoimidazole  (cytosol)
   Genes: WP_068728790.1

11. Aspartate carbamoyltransferase, EC 2.1.3.2
   L-Aspartate + Carbamoyl phosphate → N-Carbamoyl-L-aspartate + H+ + Phosphate  (cytosol)
   Genes: WP_068732418.1

12. Dihydroorotase, EC 3.5.2.3
   (S)-Dihydroorotate + H2O ⇌ N-Carbamoyl-L-aspartate + H+  (cytosol)
   Genes: WP_068728867.1 or WP_068732416.1 or WP_081421955.1

13. CTP synthase (glutamine), EC 6.3.4.2
   ATP + L-Glutamine + H2O + UTP → ADP + CTP + L-Glutamate + 2 H+ + Phosphate  (cytosol)
   Genes: WP_068730833.1

14. Dihydoorotic acid dehydrogenase (quinone8)
   (S)-Dihydroorotate + Ubiquinone-8 → Orotate + Ubiquinol-8  (cytosol)

15. Orotate phosphoribosyltransferase, EC 2.4.2.10
   Orotidine 5'-phosphate + Diphosphate ⇌ Orotate + 5-Phospho-alpha-D-ribose 1-diphosphate  (cytosol)
   Genes: WP_086937050.1

16. Glutamine phosphoribosyldiphosphate amidotransferase, EC 2.4.2.14
   L-Glutamine + H2O + 5-Phospho-alpha-D-ribose 1-diphosphate → L-Glutamate + Diphosphate + 5-Phospho-beta-D-ribosylamine  (cytosol)
   Genes: WP_068729025.1 or WP_081421779.1

17. Phosphoribosylglycinamide synthase, EC 6.3.4.13
   ATP + Glycine + 5-Phospho-beta-D-ribosylamine ⇌ ADP + N1-(5-Phospho-D-ribosyl)glycinamide + H+ + Phosphate  (cytosol)
   Genes: WP_068731089.1 or WP_068733653.1

18. IMP dehydrogenase, EC 1.1.1.205
   H2O + IMP + NAD+ → H+ + NADH + Xanthosine 5'-phosphate  (cytosol)
   Genes: WP_068730526.1 or WP_068731111.1 or WP_068732864.1

19. GMP synthase, EC 6.3.5.2
   ATP + Ammonium + Xanthosine 5'-phosphate → AMP + GMP + 2 H+ + Diphosphate  (cytosol)
   Genes: WP_068730981.1 or WP_068737369.1

20. GMP synthase, EC 6.3.5.2
   ATP + L-Glutamine + H2O + Xanthosine 5'-phosphate → AMP + L-Glutamate + GMP + 2 H+ + Diphosphate  (cytosol)
   Genes: WP_068730981.1 or WP_068737369.1

21. Orotidine-5'-phosphate decarboxylase, EC 4.1.1.23
   H+ + Orotidine 5'-phosphate → CO2 + UMP  (cytosol)
   Genes: WP_068730265.1

22. Phosphoribosylaminoimidazolesuccinocarboxamide synthase, EC 6.3.2.6
   5-amino-1-(5-phospho-D-ribosyl)imidazole-4-carboxylate + L-Aspartate + ATP → (S)-2-[5-Amino-1-(5-phospho-D-ribosyl)imidazole-4-carboxamido]succinate + ADP + H+ + Phosphate  (cytosol)
   Genes: WP_068730003.1 or WP_086937119.1